Transport, Inner Membrane in Kocuria kristinae NBRC 15354
Subsystem of EMBL GEMs Kocuria kristinae NBRC 15354, a genome-scale metabolic model of Kocuria kristinae NBRC 15354. It holds 121 reactions and 52 genes.
The model file names no subsystems; reactions are grouped by the subsystem or pathway that their identifiers have in BiGG, VMH, KEGG or MetaCyc, so a group may be only a fragment of its pathway.

1. 1,2 diacylglycerol transport via flipping (periplasm to cytoplasm, n-C12:0) (12DGR120tipp)
   1,2-Diacyl-sn-glycerol (didodecanoyl, n-C12:0) [periplasm] -> 1,2-Diacyl-sn-glycerol (didodecanoyl, n-C12:0) [cytosol]

2. 1,2 diacylglycerol transport via flipping (periplasm to cytoplasm, n-C14:0) (12DGR140tipp)
   1,2-Diacyl-sn-glycerol (ditetradecanoyl, n-C14:0) [periplasm] -> 1,2-Diacyl-sn-glycerol (ditetradecanoyl, n-C14:0) [cytosol]

3. 1,2 diacylglycerol transport via flipping (periplasm to cytoplasm, n-C14:1) (12DGR141tipp)
   1,2-Diacyl-sn-glycerol (ditetradec-7-enoyl, n-C14:1) [periplasm] -> 1,2-Diacyl-sn-glycerol (ditetradec-7-enoyl, n-C14:1) [cytosol]

4. 1,2 diacylglycerol transport via flipping (periplasm to cytoplasm, n-C16:0) (12DGR160tipp)
   1,2-Diacyl-sn-glycerol (dihexadecanoyl, n-C16:0) [periplasm] -> 1,2-Diacyl-sn-glycerol (dihexadecanoyl, n-C16:0) [cytosol]

5. 1,2 diacylglycerol transport via flipping (periplasm to cytoplasm, n-C16:1) (12DGR161tipp)
   1,2-Diacyl-sn-glycerol (dihexadec-9-enoyl, n-C16:1) [periplasm] -> 1,2-Diacyl-sn-glycerol (dihexadec-9-enoyl, n-C16:1) [cytosol]

6. 1,2 diacylglycerol transport via flipping (periplasm to cytoplasm, n-C18:0) (12DGR180tipp)
   1,2-Diacyl-sn-glycerol (dioctadecanoyl, n-C18:0) [periplasm] -> 1,2-Diacyl-sn-glycerol (dioctadecanoyl, n-C18:0) [cytosol]

7. 1,2 diacylglycerol transport via flipping (periplasm to cytoplasm, n-C18:1) (12DGR181tipp)
   1,2-Diacyl-sn-glycerol (dioctadec-11-enoyl, n-C18:1) [periplasm] -> 1,2-Diacyl-sn-glycerol (dioctadec-11-enoyl, n-C18:1) [cytosol]

8. 2-Acyl-sn-glycero-3-phosphoethanolamine (n-C12:0) transporter via facilitated diffusion (periplasm) (2AGPE120tipp)
   2-Acyl-sn-glycero-3-phosphoethanolamine (n-C12:0) [periplasm] -> 2-Acyl-sn-glycero-3-phosphoethanolamine (n-C12:0) [cytosol]

9. 2-Acyl-sn-glycero-3-phosphoethanolamine (n-C14:0) transporter via facilitated diffusion (periplasm) (2AGPE140tipp)
   2-Acyl-sn-glycero-3-phosphoethanolamine (n-C14:0) [periplasm] -> 2-Acyl-sn-glycero-3-phosphoethanolamine (n-C14:0) [cytosol]

10. 2-Acyl-sn-glycero-3-phosphoethanolamine (n-C14:1) transporter via facilitated diffusion (periplasm) (2AGPE141tipp)
   2-Acyl-sn-glycero-3-phosphoethanolamine (n-C14:1) [periplasm] -> 2-Acyl-sn-glycero-3-phosphoethanolamine (n-C14:1) [cytosol]

11. 2-Acyl-sn-glycero-3-phosphoethanolamine (n-C16:0) transporter via facilitated diffusion (periplasm) (2AGPE160tipp)
   2-Acyl-sn-glycero-3-phosphoethanolamine (n-C16:0) [periplasm] -> 2-Acyl-sn-glycero-3-phosphoethanolamine (n-C16:0) [cytosol]

12. 2-Acyl-sn-glycero-3-phosphoethanolamine (n-C16:1) transporter via facilitated diffusion (periplasm) (2AGPE161tipp)
   2-Acyl-sn-glycero-3-phosphoethanolamine (n-C16:1) [periplasm] -> 2-Acyl-sn-glycero-3-phosphoethanolamine (n-C16:1) [cytosol]

13. 2-Acyl-sn-glycero-3-phosphoethanolamine (n-C18:0) transporter via facilitated diffusion (periplasm) (2AGPE180tipp)
   2-Acyl-sn-glycero-3-phosphoethanolamine (n-C18:0) [periplasm] -> 2-Acyl-sn-glycero-3-phosphoethanolamine (n-C18:0) [cytosol]

14. 2-Acyl-sn-glycero-3-phosphoethanolamine (n-C18:1) transporter via facilitated diffusion (periplasm) (2AGPE181tipp)
   2-Acyl-sn-glycero-3-phosphoethanolamine (n-C18:1) [periplasm] -> 2-Acyl-sn-glycero-3-phosphoethanolamine (n-C18:1) [cytosol]

15. 2-Acyl-sn-glycero-3-phosphoglycerol (n-C12:0) transporter via facilitated diffusion (periplasm) (2AGPG120tipp)
   2-Acyl-sn-glycero-3-phosphoglycerol (n-C12:0) [periplasm] -> 2-Acyl-sn-glycero-3-phosphoglycerol (n-C12:0) [cytosol]

16. 2-Acyl-sn-glycero-3-phosphoglycerol (n-C16:0) transporter via facilitated diffusion (periplasm) (2AGPG160tipp)
   2-Acyl-sn-glycero-3-phosphoglycerol (n-C16:0) [periplasm] -> 2-Acyl-sn-glycero-3-phosphoglycerol (n-C16:0) [cytosol]

17. 3,4DHBZ1t LPAREN pp RPAREN (3_4DHBZ1t_pp)
   H+ [periplasm] + 3,4-Dihydroxybenzoate [periplasm] <-> H+ [cytosol] + 3,4-Dihydroxybenzoate [cytosol]
   Genes: WP_061225722.1

18. 3OXOADPt LPAREN pp RPAREN (3OXOADPt_pp)
   H+ [periplasm] + 3-Oxoadipate [periplasm] <-> H+ [cytosol] + 3-Oxoadipate [cytosol]
   Genes: WP_081101451.1

19. 4 hydroxyphenylacetate transport in via proton symport periplasm (4HOXPACt2pp)
   H+ [periplasm] + 4-Hydroxyphenylacetate [periplasm] -> H+ [cytosol] + 4-Hydroxyphenylacetate [cytosol]
   Genes: WP_058731341.1 or WP_061225711.1

20. 4-hydroxy-L-threonine transport (4HTHRtrpp)
   H+ [periplasm] + 4-Hydroxy-L-threonine [periplasm] <-> 4-Hydroxy-L-threonine [cytosol] + H+ [cytosol]

21. 5-Dehydro-D-gluconate transport via proton symport, reversible (periplasm) (5DGLCNt2rpp)
   5-Dehydro-D-gluconate [periplasm] + H+ [periplasm] <-> 5-Dehydro-D-gluconate [cytosol] + H+ [cytosol]
   Genes: I6G21_RS03525 [WP_058730562_1]

22. N-Acetyl-D-glucosamine transport via PEP:Pyr PTS  (periplasm) (ACGAptspp)
   Phosphoenolpyruvate [cytosol] + N-Acetyl-D-glucosamine [periplasm] -> N-Acetyl-D-glucosamine 6-phosphate [cytosol] + Pyruvate [cytosol]
   Genes: I6G21_RS06100 [WP_055684247_1] and WP_061225109.1

23. Pyruvate reversible transport via proton symport (periplasm) (PYRt2rpp)
   H+ [periplasm] + Pyruvate [periplasm] <-> H+ [cytosol] + Pyruvate [cytosol]
   Genes: WP_058730469.1

24. Acetate reversible transport via proton symport (periplasm) (ACt2rpp)
   Acetate [periplasm] + H+ [periplasm] <-> Acetate [cytosol] + H+ [cytosol]
   Genes: WP_058730469.1

25. Na+/Acetate symport (periplasm) (ACt4pp)
   Acetate [periplasm] + Sodium [periplasm] <-> Acetate [cytosol] + Sodium [cytosol]
   Genes: WP_058730469.1

26. Adenine transport via proton symport (reversible) (periplasm) (ADEt2rpp)
   Adenine [periplasm] + H+ [periplasm] <-> Adenine [cytosol] + H+ [cytosol]
   Genes: I6G21_RS03180 [WP_061225716_1]

27. 2-oxoglutarate reversible transport via symport (periplasm) (AKGt2rpp)
   2-Oxoglutarate [periplasm] + H+ [periplasm] <-> 2-Oxoglutarate [cytosol] + H+ [cytosol]
   Genes: WP_081101451.1

28. L-alanine transport in via proton symport (periplasm) (ALAt2pp)
   L-Alanine [periplasm] + H+ [periplasm] -> L-Alanine [cytosol] + H+ [cytosol]
   Genes: I6G21_RS03795 [WP_061225150_1]

29. L-asparagine reversible transport via proton symport (periplasm) (ASNt2rpp)
   L-Asparagine [periplasm] + H+ [periplasm] <-> L-Asparagine [cytosol] + H+ [cytosol]
   Genes: WP_099049745.1

30. Arsenite transporter via sodium antiport (periplasm) (ASO3t4pp)
   Arsenite [cytosol] + Sodium [periplasm] -> Sodium [cytosol] + Arsenite [periplasm]
   Genes: WP_061225172.1

31. L-aspartate transport in via proton symport (periplasm) (ASPt2pp)
   L-Aspartate [periplasm] + H+ [periplasm] -> L-Aspartate [cytosol] + H+ [cytosol]
   Genes: WP_099049712.1

32. Beta-alanine transport in via proton symport (periplasm) (BALAt2pp)
   Beta-Alanine [periplasm] + H+ [periplasm] -> Beta-Alanine [cytosol] + H+ [cytosol]
   Genes: I6G21_RS03795 [WP_061225150_1]

33. Butanesulfonate transport via ABC system (periplasm) (BUTSO3abcpp)
   ATP [cytosol] + H2O [cytosol] + Butanesulfonate [periplasm] -> ADP [cytosol] + Butanesulfonate [cytosol] + H+ [cytosol] + Phosphate [cytosol]
   Genes: WP_058730387.1 and WP_058730388.1 and WP_081046071.1

34. Butyrate transport via proton symport, reversible (periplasm) (BUTt2rpp)
   Butyrate (n-C4:0) [periplasm] + H+ [periplasm] <-> Butyrate (n-C4:0) [cytosol] + H+ [cytosol]
   Genes: WP_058730469.1

35. Butyrate transport via sodium symport (periplasm) (BUTt4pp)
   Butyrate (n-C4:0) [periplasm] + Sodium [periplasm] -> Butyrate (n-C4:0) [cytosol] + Sodium [cytosol]
   Genes: WP_058730469.1

36. Calcium transport via ABC system (periplasm) (CA2abcpp), EC 3.6.3.8
   ATP [cytosol] + H2O [cytosol] + Calcium [periplasm] -> ADP [cytosol] + Calcium [cytosol] + H+ [cytosol] + Phosphate [cytosol]
   Genes: WP_061225690.1

37. Catechol transport via diffusion   periplasm (CATECHOLtpp)
   Catechol [periplasm] <-> Catechol [cytosol]

38. Cellobiose transport via PEPPyr PTS (CELBpts)
   Phosphoenolpyruvate [cytosol] + Cellobiose [extracellular space] -> Pyruvate [cytosol] + 6pgg c [cytosol]

39. Choline transport via ABC system (periplasm) (CHLabcpp)
   ATP [cytosol] + H2O [cytosol] + Choline [periplasm] -> ADP [cytosol] + Choline [cytosol] + H+ [cytosol] + Phosphate [cytosol]
   Genes: I6G21_RS05380 [WP_058731051_1] and I6G21_RS05390 [WP_058731052_1] and WP_081101549.1

40. Choline transport via proton symport (periplasm) (CHLt2pp)
   Choline [periplasm] + H+ [periplasm] -> Choline [cytosol] + H+ [cytosol]
   Genes: WP_061225075.1 or betT [WP_081047748_1]

41. L-carnitine transport via ABC system (periplasm) (CRNabcpp)
   ATP [cytosol] + H2O [cytosol] + L-Carnitine [periplasm] -> ADP [cytosol] + L-Carnitine [cytosol] + H+ [cytosol] + Phosphate [cytosol]
   Genes: I6G21_RS05380 [WP_058731051_1] and I6G21_RS05390 [WP_058731052_1] and WP_081101549.1

42. L-carnitine outward transport (H+ antiport) (CRNt2rpp)
   L-Carnitine [periplasm] + H+ [periplasm] <-> L-Carnitine [cytosol] + H+ [cytosol]
   Genes: I6G21_RS04385 [WP_081047763_1]

43. D-carnitine outward transport (H+ antiport) (CRNDt2rpp)
   D-Carnitine [periplasm] + H+ [periplasm] <-> D-Carnitine [cytosol] + H+ [cytosol]
   Genes: I6G21_RS04385 [WP_081047763_1]

44. Crotonobetaine transport via ABC system (periplasm) (CTBTabcpp)
   ATP [cytosol] + H2O [cytosol] + Crotonobetaine [periplasm] -> ADP [cytosol] + Crotonobetaine [cytosol] + H+ [cytosol] + Phosphate [cytosol]

45. Cronobetaine outward transport (H+ antiport) (CTBTt2rpp)
   Crotonobetaine [periplasm] + H+ [periplasm] <-> Crotonobetaine [cytosol] + H+ [cytosol]
   Genes: I6G21_RS04385 [WP_081047763_1]

46. D-alanine transport in via proton symport (periplasm) (DALAt2pp)
   D-Alanine [periplasm] + H+ [periplasm] -> D-Alanine [cytosol] + H+ [cytosol]
   Genes: I6G21_RS03795 [WP_061225150_1]

47. D-arabinose transport via proton antiport (periplasm) (DARBt3ipp)
   H+ [periplasm] + D Arabinose [cytosol] -> H+ [cytosol] + D Arabinose [periplasm]
   Genes: WP_058730963.1

48. D-lactate transport via proton symport (periplasm) (D_LACt2pp)
   H+ [periplasm] + D-Lactate [periplasm] <-> H+ [cytosol] + D-Lactate [cytosol]
   Genes: I6G21_RS02125 [WP_061225341_1]

49. D-serine transport in via proton symport (periplasm) (DSERt2pp)
   H+ [periplasm] + D-Serine [periplasm] -> H+ [cytosol] + D-Serine [cytosol]
   Genes: I6G21_RS03795 [WP_061225150_1]

50. Ethanesulfonate transport via ABC system (periplasm) (ETHSO3abcpp)
   ATP [cytosol] + H2O [cytosol] + Ethanesulfonate [periplasm] -> ADP [cytosol] + Ethanesulfonate [cytosol] + H+ [cytosol] + Phosphate [cytosol]
   Genes: WP_058730387.1 and WP_058730388.1 and WP_081046071.1

51. Ethanol reversible transport via diffusion (periplasm) (ETOHtrpp)
   Ethanol [periplasm] <-> Ethanol [cytosol]
   Genes: none (spontaneous)

52. Iron (II) transport via ABC system (GTP) (periplasm) (FE2Gabcpp)
   GTP [cytosol] + H2O [cytosol] + Fe2+ [periplasm] -> Fe2+ [cytosol] + GDP [cytosol] + H+ [cytosol] + Phosphate [cytosol]
   Genes: WP_061225777.1

53. Iron (III) transport via ABC system (GTP) (periplasm) (FE3Gabcpp)
   GTP [cytosol] + H2O [cytosol] + Fe3+ [periplasm] -> Fe3+ [cytosol] + GDP [cytosol] + H+ [cytosol] + Phosphate [cytosol]
   Genes: WP_061225777.1

54. Enterochelin transport2 via ABC system periplasm (FEENTER2tpp)
   ATP [cytosol] + Enterochelin [cytosol] + H2O [cytosol] -> ADP [cytosol] + H+ [cytosol] + Phosphate [cytosol] + Enterochelin [periplasm]
   Genes: WP_099049720.1

55. Enterochelin transport (secretion) (FEENTERtpp)
   Enterochelin [cytosol] + H+ [periplasm] -> H+ [cytosol] + Enterochelin [periplasm]
   Genes: I6G21_RS06280 [WP_061225806_1] or WP_081101672.1

56. Fructose transport via PEP:Pyr PTS (f6p generating) (periplasm) (FRUpts2pp)
   Phosphoenolpyruvate [cytosol] + D-Fructose [periplasm] -> D-Fructose 6-phosphate [cytosol] + Pyruvate [cytosol]
   Genes: I6G21_RS06100 [WP_055684247_1] and WP_061225098.1 and WP_061225099.1 and WP_099049701.1

57. Sn-glycerol-3-phosphoethanolamine transport via ABC system (periplasm) (G3PEabcpp)
   ATP [cytosol] + H2O [cytosol] + Sn-Glycero-3-phosphoethanolamine [periplasm] -> ADP [cytosol] + Sn-Glycero-3-phosphoethanolamine [cytosol] + H+ [cytosol] + Phosphate [cytosol]

58. D-gluconate transport via proton symport, reversible (periplasm) (GLCNt2rpp)
   D-Gluconate [periplasm] + H+ [periplasm] <-> D-Gluconate [cytosol] + H+ [cytosol]
   Genes: I6G21_RS03525 [WP_058730562_1]

59. D-glucose transport via PEP:Pyr PTS (periplasm) (GLCptspp)
   Phosphoenolpyruvate [cytosol] + D-Glucose [periplasm] -> D-Glucose 6-phosphate [cytosol] + Pyruvate [cytosol]
   Genes: (I6G21_RS06100 [WP_055684247_1] and WP_061225109.1) or (I6G21_RS06100 [WP_055684247_1] and WP_061225098.1 and WP_061225099.1 and WP_099049701.1)

60. L-glutamate transport via proton symport, reversible (periplasm) (GLUt2rpp)
   L-Glutamate [periplasm] + H+ [periplasm] <-> L-Glutamate [cytosol] + H+ [cytosol]
   Genes: WP_099049712.1

61. 4-aminobutyrate/glutamate antiport (periplasm) (GLUABUTt7pp)
   4-Aminobutanoate [cytosol] + L-Glutamate [periplasm] <-> L-Glutamate [cytosol] + 4-Aminobutanoate [periplasm]

62. 4-aminobutyrate transport in via proton symport (periplasm) (ABUTt2pp)
   4-Aminobutanoate [periplasm] + H+ [periplasm] -> 4-Aminobutanoate [cytosol] + H+ [cytosol]
   Genes: WP_081101683.1

63. Glycine betaine transport via ABC system (periplasm) (GLYBabcpp)
   ATP [cytosol] + H2O [cytosol] + Glycine betaine [periplasm] -> ADP [cytosol] + Glycine betaine [cytosol] + H+ [cytosol] + Phosphate [cytosol]
   Genes: I6G21_RS05380 [WP_058731051_1] and I6G21_RS05390 [WP_058731052_1] and WP_081101549.1

64. Glycine betaine transport via proton symport (periplasm) (GLYBt2pp)
   Glycine betaine [periplasm] + H+ [periplasm] -> Glycine betaine [cytosol] + H+ [cytosol]
   Genes: I6G21_RS04385 [WP_081047763_1]

65. Glycolate transport via proton symport, reversible (periplasm) (GLYCLTt2rpp)
   Glycolate [periplasm] + H+ [periplasm] <-> Glycolate [cytosol] + H+ [cytosol]
   Genes: I6G21_RS02125 [WP_061225341_1]

66. Glycerol transport via channel (periplasm) (GLYCtpp)
   Glycerol [cytosol] <-> Glycerol [periplasm]
   Genes: none (spontaneous)

67. Glycine transport in via proton symport (periplasm) (GLYt2pp)
   Glycine [periplasm] + H+ [periplasm] -> Glycine [cytosol] + H+ [cytosol]
   Genes: I6G21_RS03795 [WP_061225150_1]

68. H2O transport via diffusion (periplasm) (H2Otpp)
   H2O [periplasm] <-> H2O [cytosol]
   Genes: none (spontaneous)

69. Hexanoate transport via proton symport, reversible (periplasm) (HEXt2rpp)
   H+ [periplasm] + Hexanoate (n-C6:0) [periplasm] <-> H+ [cytosol] + Hexanoate (n-C6:0) [cytosol]

70. L-histidine reversible transport via proton symport (periplasm) (HISt2rpp)
   H+ [periplasm] + L-Histidine [periplasm] <-> H+ [cytosol] + L-Histidine [cytosol]
   Genes: WP_061225726.1

71. L-idonate transport via proton symport, reversible (periplasm) (IDONt2rpp), EC 3.6.3
   H+ [periplasm] + L-Idonate [periplasm] <-> H+ [cytosol] + L-Idonate [cytosol]
   Genes: I6G21_RS03525 [WP_058730562_1]

72. Isethionate transport via ABC system (periplasm) (ISETACabcpp)
   ATP [cytosol] + H2O [cytosol] + Isethionic acid [periplasm] -> ADP [cytosol] + H+ [cytosol] + Isethionic acid [cytosol] + Phosphate [cytosol]
   Genes: WP_058730387.1 and WP_058730388.1 and WP_081046071.1

73. L-lactate reversible transport via proton symport (periplasm) (L_LACt2rpp)
   H+ [periplasm] + L-Lactate [periplasm] <-> H+ [cytosol] + L-Lactate [cytosol]
   Genes: I6G21_RS02125 [WP_061225341_1]

74. L-lysine transport in via proton symport (periplasm) (LYSt2pp)
   H+ [periplasm] + L-Lysine [periplasm] -> H+ [cytosol] + L-Lysine [cytosol]
   Genes: I6G21_RS00775 [WP_081101663_1]

75. Melibiose transport in via antiport (periplasm) (MELIBt3ipp)
   Melibiose [cytosol] + H+ [periplasm] -> H+ [cytosol] + Melibiose [periplasm]
   Genes: WP_081101462.1

76. Manganese (Mn+2) transport in via proton symport (periplasm) (MNt2pp)
   H+ [periplasm] + Mn2+ [periplasm] -> H+ [cytosol] + Mn2+ [cytosol]
   Genes: I6G21_RS05720 [WP_058730372_1] or (WP_058730566.1 and WP_061225181.1 and I6G21_RS03510 [WP_081101469_1])

77. Methanesulfonate transport via ABC system (periplasm) (MSO3abcpp)
   ATP [cytosol] + H2O [cytosol] + Methanesulfonate [periplasm] -> ADP [cytosol] + H+ [cytosol] + Methanesulfonate [cytosol] + Phosphate [cytosol]
   Genes: WP_058730387.1 and WP_058730388.1 and WP_081046071.1

78. Phosphatidate transport via ABC system (n-C12:0, periplasm) (PA120abcpp)
   ATP [cytosol] + H2O [cytosol] + 1,2-didodecanoyl-sn-glycerol 3-phosphate [cytosol] -> ADP [cytosol] + H+ [cytosol] + Phosphate [cytosol] + 1,2-didodecanoyl-sn-glycerol 3-phosphate [periplasm]
   Genes: WP_055684326.1

79. Phosphatidate transport via ABC system (n-C16:0, periplasm) (PA160abcpp)
   ATP [cytosol] + H2O [cytosol] + 1,2-dihexadecanoyl-sn-glycerol 3-phosphate [cytosol] -> ADP [cytosol] + H+ [cytosol] + Phosphate [cytosol] + 1,2-dihexadecanoyl-sn-glycerol 3-phosphate [periplasm]
   Genes: WP_055684326.1

80. Phosphatidate transport via ABC system (n-C18:1, periplasm) (PA181abcpp)
   ATP [cytosol] + H2O [cytosol] + 1,2-dioctadec-11-enoyl-sn-glycerol 3-phosphate [cytosol] -> ADP [cytosol] + H+ [cytosol] + Phosphate [cytosol] + 1,2-dioctadec-11-enoyl-sn-glycerol 3-phosphate [periplasm]
   Genes: WP_055684326.1

81. Phenylacetic acid transport via sodium symport MSF (PACt3)
   Sodium [periplasm] + Phenylacetic acid [periplasm] <-> Sodium [cytosol] + Phenylacetic acid [cytosol]
   Genes: WP_061225247.1

82. Phosphatidylethanolamine transport via ABC system (n-C12:0, periplasm) (PE120abcpp)
   ATP [cytosol] + H2O [cytosol] + Phosphatidylethanolamine (didodecanoyl, n-C12:0) [cytosol] -> ADP [cytosol] + H+ [cytosol] + Phosphate [cytosol] + Phosphatidylethanolamine (didodecanoyl, n-C12:0) [periplasm]
   Genes: WP_055684326.1 or WP_061225280.1

83. Phosphatidylethanolamine transport via ABC system (n-C14:0, periplasm) (PE140abcpp)
   ATP [cytosol] + H2O [cytosol] + Phosphatidylethanolamine (ditetradecanoyl, n-C14:0) [cytosol] -> ADP [cytosol] + H+ [cytosol] + Phosphate [cytosol] + Phosphatidylethanolamine (ditetradecanoyl, n-C14:0) [periplasm]
   Genes: WP_055684326.1

84. Phosphatidylethanolamine transport via ABC system (n-C14:1, periplasm) (PE141abcpp)
   ATP [cytosol] + H2O [cytosol] + Phosphatidylethanolamine (ditetradec-7-enoyl, n-C14:1) [cytosol] -> ADP [cytosol] + H+ [cytosol] + Phosphate [cytosol] + Phosphatidylethanolamine (ditetradec-7-enoyl, n-C14:1) [periplasm]
   Genes: WP_055684326.1

85. Phosphatidylethanolamine transport via ABC system (n-C16:0, periplasm) (PE160abcpp)
   ATP [cytosol] + H2O [cytosol] + Phosphatidylethanolamine (dihexadecanoyl, n-C16:0) [cytosol] -> ADP [cytosol] + H+ [cytosol] + Phosphate [cytosol] + Phosphatidylethanolamine (dihexadecanoyl, n-C16:0) [periplasm]
   Genes: WP_055684326.1 or WP_061225280.1

86. Phosphatidylethanolamine transport via ABC system (n-C16:1, periplasm) (PE161abcpp)
   ATP [cytosol] + H2O [cytosol] + Phosphatidylethanolamine (dihexadec-9enoyl, n-C16:1) [cytosol] -> ADP [cytosol] + H+ [cytosol] + Phosphate [cytosol] + Phosphatidylethanolamine (dihexadec-9enoyl, n-C16:1) [periplasm]
   Genes: WP_055684326.1 or WP_061225280.1

87. Phosphatidylethanolamine transport via ABC system (n-C18:0, periplasm) (PE180abcpp)
   ATP [cytosol] + H2O [cytosol] + Phosphatidylethanolamine (dioctadecanoyl, n-C18:0) [cytosol] -> ADP [cytosol] + H+ [cytosol] + Phosphate [cytosol] + Phosphatidylethanolamine (dioctadecanoyl, n-C18:0) [periplasm]
   Genes: WP_055684326.1 or WP_061225280.1

88. Phosphatidylethanolamine transport via ABC system (n-C18:1, periplasm) (PE181abcpp)
   ATP [cytosol] + H2O [cytosol] + Phosphatidylethanolamine (dioctadec-11-enoyl, n-C18:1) [cytosol] -> ADP [cytosol] + H+ [cytosol] + Phosphate [cytosol] + Phosphatidylethanolamine (dioctadec-11-enoyl, n-C18:1) [periplasm]
   Genes: WP_055684326.1 or WP_061225280.1

89. Phosphatidylglycerol transport via ABC system (n-C12:0, periplasm) (PG120abcpp)
   ATP [cytosol] + H2O [cytosol] + Phosphatidylglycerol (didodecanoyl, n-C12:0) [cytosol] -> ADP [cytosol] + H+ [cytosol] + Phosphate [cytosol] + Phosphatidylglycerol (didodecanoyl, n-C12:0) [periplasm]
   Genes: WP_055684326.1

90. Phosphatidylglycerol transport via ABC system (n-C14:0, periplasm) (PG140abcpp)
   ATP [cytosol] + H2O [cytosol] + Phosphatidylglycerol (ditetradecanoyl, n-C14:0) [cytosol] -> ADP [cytosol] + H+ [cytosol] + Phosphate [cytosol] + Phosphatidylglycerol (ditetradecanoyl, n-C14:0) [periplasm]
   Genes: WP_055684326.1

91. Phosphatidylglycerol transport via ABC system (n-C14:1, periplasm) (PG141abcpp)
   ATP [cytosol] + H2O [cytosol] + Phosphatidylglycerol (ditetradec-7-enoyl, n-C14:1) [cytosol] -> ADP [cytosol] + H+ [cytosol] + Phosphate [cytosol] + Phosphatidylglycerol (ditetradec-7-enoyl, n-C14:1) [periplasm]
   Genes: WP_055684326.1

92. Phosphatidylglycerol transport via ABC system (n-C16:0, periplasm) (PG160abcpp)
   ATP [cytosol] + H2O [cytosol] + Phosphatidylglycerol (dihexadecanoyl, n-C16:0) [cytosol] -> ADP [cytosol] + H+ [cytosol] + Phosphate [cytosol] + Phosphatidylglycerol (dihexadecanoyl, n-C16:0) [periplasm]
   Genes: WP_055684326.1

93. Phosphatidylglycerol transport via ABC system (n-C16:1, periplasm) (PG161abcpp)
   ATP [cytosol] + H2O [cytosol] + Phosphatidylglycerol (dihexadec-9-enoyl, n-C16:1) [cytosol] -> ADP [cytosol] + H+ [cytosol] + Phosphate [cytosol] + Phosphatidylglycerol (dihexadec-9-enoyl, n-C16:1) [periplasm]
   Genes: WP_055684326.1

94. Phosphatidylglycerol transport via ABC system (n-C18:0, periplasm) (PG180abcpp)
   ATP [cytosol] + H2O [cytosol] + Phosphatidylglycerol (dioctadecanoyl, n-C18:0) [cytosol] -> ADP [cytosol] + H+ [cytosol] + Phosphate [cytosol] + Phosphatidylglycerol (dioctadecanoyl, n-C18:0) [periplasm]
   Genes: WP_055684326.1

95. Phosphatidylglycerol transport via ABC system (n-C18:1, periplasm) (PG181abcpp)
   ATP [cytosol] + H2O [cytosol] + Phosphatidylglycerol (dioctadec-11-enoyl, n-C18:1) [cytosol] -> ADP [cytosol] + H+ [cytosol] + Phosphate [cytosol] + Phosphatidylglycerol (dioctadec-11-enoyl, n-C18:1) [periplasm]
   Genes: WP_055684326.1

96. Phosphatidylglycerophosphate transport via ABC system (n-C16:0, periplasm) (PGP160abcpp)
   ATP [cytosol] + H2O [cytosol] + Phosphatidylglycerophosphate (dihexadecanoyl, n-C16:0) [cytosol] -> ADP [cytosol] + H+ [cytosol] + Phosphate [cytosol] + Phosphatidylglycerophosphate (dihexadecanoyl, n-C16:0) [periplasm]
   Genes: WP_055684326.1 or WP_061225280.1

97. Protoheme transport via ABC system (periplasm) (PHEMEabcpp), EC 3.6.3.41
   ATP [cytosol] + H2O [cytosol] + Protoheme [cytosol] -> ADP [cytosol] + H+ [cytosol] + Phosphate [cytosol] + Protoheme [periplasm]

98. L-phenylalanine reversible transport via proton symport (periplasm) (PHEt2rpp)
   H+ [periplasm] + L-Phenylalanine [periplasm] <-> H+ [cytosol] + L-Phenylalanine [cytosol]
   Genes: WP_061225726.1

99. H+/Propionate symporter (periplasm) (PPAt2pp)
   H+ [periplasm] + Propionate (n-C3:0) [periplasm] -> H+ [cytosol] + Propionate (n-C3:0) [cytosol]
   Genes: WP_058730469.1

100. Na+/Propionate symporter (periplasm) (PPAt4pp)
   Sodium [periplasm] + Propionate (n-C3:0) [periplasm] -> Sodium [cytosol] + Propionate (n-C3:0) [cytosol]
   Genes: WP_058730469.1 or WP_061225362.1

101. L-proline transport via ABC system (periplasm) (PROabcpp)
   ATP [cytosol] + H2O [cytosol] + L-Proline [periplasm] -> ADP [cytosol] + H+ [cytosol] + Phosphate [cytosol] + L-Proline [cytosol]
   Genes: I6G21_RS05380 [WP_058731051_1] and I6G21_RS05390 [WP_058731052_1] and WP_081101549.1

102. L-proline reversible transport via proton symport (periplasm) (PROt2rpp)
   H+ [periplasm] + L-Proline [periplasm] <-> H+ [cytosol] + L-Proline [cytosol]
   Genes: I6G21_RS04385 [WP_081047763_1] or WP_081101504.1

103. Na+/Proline-L symporter (periplasm) (PROt4pp)
   Sodium [periplasm] + L-Proline [periplasm] -> Sodium [cytosol] + L-Proline [cytosol]
   Genes: WP_061225362.1

104. Pyruvate transport via sodium symport (PYRt4pp)
   Sodium [periplasm] + Pyruvate [periplasm] -> Sodium [cytosol] + Pyruvate [cytosol]
   Genes: WP_058730469.1

105. D-ribose transport via ABC system (periplasm) (RIBabcpp), EC 3.6.3.17
   ATP [cytosol] + H2O [cytosol] + D-Ribose [periplasm] -> ADP [cytosol] + H+ [cytosol] + Phosphate [cytosol] + D-Ribose [cytosol]
   Genes: WP_055684296.1

106. Salmochelin S4 transport via ABC system periplasm (SALCHS4abcpp)
   ATP [cytosol] + H2O [cytosol] + Salmochelin-S4 [cytosol] -> ADP [cytosol] + H+ [cytosol] + Phosphate [cytosol] + Salmochelin-S4 [periplasm]
   Genes: WP_099049720.1

107. Salicin transport via PEPPyr  periplasm (SALCptspp)
   Phosphoenolpyruvate [cytosol] + Salicin [periplasm] -> Pyruvate [cytosol] + Salicin 6-phosphate [cytosol]

108. L-serine via sodium symport (periplasm) (SERt4pp)
   Sodium [periplasm] + L-Serine [periplasm] -> Sodium [cytosol] + L-Serine [cytosol]
   Genes: WP_081101657.1

109. Shikimate transport in via proton symport (periplasm) (SKMt2pp)
   H+ [periplasm] + Shikimate [periplasm] -> H+ [cytosol] + Shikimate [cytosol]
   Genes: WP_081101619.1 or WP_081101680.1

110. Sulfoacetate transport via ABC system (periplasm) (SULFACabcpp)
   ATP [cytosol] + H2O [cytosol] + Sulfoacetate [periplasm] -> ADP [cytosol] + H+ [cytosol] + Phosphate [cytosol] + Sulfoacetate [cytosol]
   Genes: WP_058730387.1 and WP_058730388.1 and WP_081046071.1

111. Taurine transport via ABC system (periplasm) (TAURabcpp), EC 3.6.3.36
   ATP [cytosol] + H2O [cytosol] + Taurine [periplasm] -> ADP [cytosol] + H+ [cytosol] + Phosphate [cytosol] + Taurine [cytosol]
   Genes: WP_058730387.1 and WP_058730388.1 and WP_081046071.1

112. L-tryptophan reversible transport via proton symport (periplasm) (TRPt2rpp)
   H+ [periplasm] + L-Tryptophan [periplasm] <-> H+ [cytosol] + L-Tryptophan [cytosol]
   Genes: WP_061225726.1

113. L-tyrosine reversible transport via proton symport (periplasm) (TYRt2rpp)
   H+ [periplasm] + L-Tyrosine [periplasm] <-> H+ [cytosol] + L-Tyrosine [cytosol]
   Genes: WP_061225726.1

114. Uracil transport in via proton symport (periplasm) (URAt2pp)
   H+ [periplasm] + Uracil [periplasm] -> H+ [cytosol] + Uracil [cytosol]
   Genes: WP_061225700.1

115. Uridine transport in via proton symport (periplasm) (URIt2pp)
   H+ [periplasm] + Uridine [periplasm] <-> H+ [cytosol] + Uridine [cytosol]

116. Arsenate reversible transport via symport (periplasm) (ASO4rt2rpp)
   H+ [periplasm] + Arsenate [periplasm] <-> Arsenate [cytosol] + H+ [cytosol]
   Genes: WP_058731659.1

117. Arsenate transporter via sodium antiport (periplasm) (ASO4t4pp)
   Arsenate [cytosol] + Sodium [periplasm] -> Sodium [cytosol] + Arsenate [periplasm]
   Genes: WP_061225172.1

118. Lactose transport via proton aniport (periplasm) (LCTSt3ipp)
   Lactose [cytosol] + H+ [periplasm] -> H+ [cytosol] + Lactose [periplasm]
   Genes: WP_081101462.1

119. Lactose transport via proton symport (periplasm) (LCTStpp)
   H+ [periplasm] + Lactose [periplasm] <-> H+ [cytosol] + Lactose [cytosol]

120. L-threonine efflux transport via proton antiport (periplasm) (THRt2pp)
   L-Threonine [cytosol] + H+ [periplasm] -> H+ [cytosol] + L-Threonine [periplasm]
   Genes: WP_061225363.1

121. L-threonine  via sodium symport (periplasm) (THRt4pp)
   Sodium [periplasm] + L-Threonine [periplasm] -> Sodium [cytosol] + L-Threonine [cytosol]
   Genes: WP_081101657.1

Genes: WP_061225722.1, WP_081101451.1, WP_058731341.1, WP_061225711.1, I6G21_RS03525, WP_081101683.1, I6G21_RS06100, WP_061225109.1, WP_058730469.1, I6G21_RS03180, I6G21_RS03795, WP_099049745.1, WP_061225172.1, WP_058731659.1, WP_099049712.1, WP_058730387.1, WP_058730388.1, WP_081046071.1, WP_061225690.1, I6G21_RS05380, I6G21_RS05390, WP_081101549.1, WP_061225075.1, betT, I6G21_RS04385, WP_058730963.1, I6G21_RS02125, WP_061225777.1, WP_099049720.1, I6G21_RS06280, WP_081101672.1, WP_061225098.1, WP_061225099.1, WP_099049701.1, WP_061225726.1, WP_081101462.1, I6G21_RS00775, I6G21_RS05720, WP_058730566.1, WP_061225181.1, I6G21_RS03510, WP_055684326.1, WP_061225247.1, WP_061225280.1, WP_061225362.1, WP_081101504.1, WP_055684296.1, WP_081101657.1, WP_081101619.1, WP_081101680.1, WP_061225363.1, WP_061225700.1